Arginine and proline metabolism in Streptococcus vestibularis ATCC 49124
Subsystem of AGORA2 Streptococcus vestibularis ATCC 49124, a genome-scale metabolic model of Streptococcus vestibularis ATCC 49124, version 2.01. It holds 17 reactions and 26 genes.

reaction | equation | compartment | EC | gene rule | PMID
5DOAN: 5-deoxyadenosine nuclosidase | 5-Deoxyadenosine + H2O => 5-deoxyribose + Adenine | cytosol | - | - | -
ACGK: acetylglutamate kinase | N-acetyl-L-glutamate(2-) + ATP => N-acetyl-L-gamma-glutamyl phosphate(3-) + ADP | cytosol | 2.7.2.8 | 889206.3.1281_19_1.peg | -
ACOCT: N-acetylornithine carbamoyltransferase | N(2)-acetyl-L-ornithine + Carbamoyl phosphate => N-Acetyl-L-citrulline + phosphate | cytosol | 2.1.3.9 | HMPREF9425_RS07610 or WP_003097959.1 | -
ACOTA: acetylornithine transaminase | N(2)-acetyl-L-ornithine + 2-Oxoglutarate <=> 2-acetamido-5-oxopentanoate + L-glutamate | cytosol | 2.6.1.11 | 889206.3.1282_7.peg | -
GLU5K: glutamate 5-kinase | ATP + L-glutamate => ADP + L-Glutamate 5-phosphate | cytosol | 2.7.2.11 | 889206.3.39.peg | -
G5SDr: Glutamate-5-semialdehyde dehydrogenase, reversible | L-Glutamate 5-phosphate + H+ + NADPH <=> L-Glutamate 5-semialdehyde + NADP+ + phosphate | cytosol | 1.2.1.41 | 889206.3.40.peg | -
AMID: amidase | 4-Guanidinobutanamide + H2O => 4-Guanidinobutanoate + Ammonium | cytosol | 3.5.1.4 | HMPREF9425_RS06935 | -
AMID2: amidase | H2O + 2-Phenylacetamide => Ammonium + phenylacetate | cytosol | 3.5.1.4 | HMPREF9425_RS06935 | -
AMID4: amidase | Acetamide + H2O => Acetate + Ammonium | cytosol | 3.5.1.4 | HMPREF9425_RS06935 | -
AMID5: amidase | Acrylamide + H2O => acrylate + Ammonium | cytosol | 3.5.1.4 | HMPREF9425_RS06935 | -
EHGLAT: L-Erythro-4-Hydroxyglutamate:2-Oxoglutarate Aminotransferase | 2-Oxoglutarate + erythro-4-hydroxy-L-glutamate(1-) => 4-hydroxy-2-oxoglutarate(2-) + L-glutamate | cytosol | 2.6.1.1 | EL076_RS04175 or HMPREF9425_RS05455 or HMPREF9425_RS02615 | -
GGGABADr: gamma-glutamyl-gamma aminobutyric acid dehydrogenase | gamma-glutamyl-gamma-butyraldehyde + H2O + NADP+ <=> gamma-glutamyl-gamma aminobutyric acid + 2 H+ + NADPH | cytosol | 1.2.1.- | HMPREF9425_RS03525 or WP_003096845.1 | -
GGGABARr: Gamma-glutamyl-gamma aminobutyric acid dehydrogenase, NAD | gamma-glutamyl-gamma-butyraldehyde + H2O + NAD+ <=> gamma-glutamyl-gamma aminobutyric acid + 2 H+ + NADH | cytosol | 1.2.1.- | WP_003096845.1 or HMPREF9425_RS03525 | -
MTAN: methylthioadenosine nucleosidase | 5-Methylthioadenosine + H2O => 5-Methylthio-D-ribose + Adenine | cytosol | 3.2.2.16 | HMPREF9425_RS06510 and HMPREF9425_RS06510 | -
P5CRyr: L-ProlineNADP+ 5-oxidoreductase | NADP+ + L-proline <=> 1-Pyrroline-5-carboxylate + 2 H+ + NADPH | cytosol | 1.5.1.2 | HMPREF9425_RS00735 or WP_003095901.1 | -
PRO1x: L-ProlineNAD+ 5-Oxidoreductase | NAD+ + L-proline => 1-Pyrroline-5-carboxylate + 2 H+ + NADH | cytosol | 1.5.1.2, 1.5.99.8 | HMPREF9425_RS00735 or WP_003095901.1 | -
UREA: urease | H2O + 2 H+ + Urea => CO2 + 2 Ammonium | cytosol | 3.5.1.5 | (HMPREF9425_RS07705 and HMPREF9425_RS07700 and HMPREF9425_RS07710) or ((ureG or HMPREF9425_RS07685) and (HMPREF9425_RS07680 or EL076_RS01615) and (EL076_RS01605 or HMPREF9425_RS07690) and (ureE or HMPREF9425_RS07695)) | -